Thiamine metabolism in Helicobacter hepaticus ATCC 51449
Subsystem of AGORA2 Helicobacter hepaticus ATCC 51449, a genome-scale metabolic model of Helicobacter hepaticus ATCC 51449, version 2.01. It holds 6 reactions and 9 genes.
Reactions are grouped by the subsystem they have in other AGORA2 strains.

reaction | equation | compartment | EC | gene rule | PMID
AHMMPS: 4-amino-5-hydroxymethyl-2-methylpyrimidine synthetase | 5-amino-1-(5-phospho-D-ribosyl)imidazole + H2O → 4-Amino-5-hydroxymethyl-2-methylpyrimidine + glycolaldehyde + 0.5 O2 + phosphate | cytoplasm | - | HH_RS07645 | -
AMPMS2: 4-amino-2-methyl-5-phosphomethylpyrimidine synthetase | 5-amino-1-(5-phospho-D-ribosyl)imidazole + H2O + NAD+ → 4-Amino-2-methyl-5-phosphomethylpyrimidine + 2 Formate + 3 H+ + NADH | cytoplasm | - | - | -
THZPSN: thiazole phosphate synthesis | ATP + L-cysteine + 1-deoxy-D-xylulose 5-phosphate + L-tyrosine → 4-Hydroxy-benzyl alcohol + 4-Methyl-5-(2-phosphoethyl)-thiazole + L-alanine + AMP + CO2 + H2O + H+ + Diphosphate | cytoplasm | - | HH_RS03425 and (HH_RS02800 or HH_RS08155 or HH_RS08395) and unknown genes and HH_RS07675 and HH_RS08940 | -
TMPPP: thiamine-phosphate diphosphorylase | 2-Methyl-4-amino-5-hydroxymethylpyrimidine diphosphate + 4-Methyl-5-(2-phosphoethyl)-thiazole + H+ → Diphosphate + Thiamin monophosphate | cytoplasm | 2.5.1.3 | HH_RS08820 | -
TMPK: thiamine-phosphate kinase | ATP + Thiamin monophosphate → ADP + Thiamine diphosphate | cytoplasm | 2.7.4.16 | HH_RS08850 | -
TMK: thiamine kinase | ATP + Thiamin → ADP + H+ + Thiamin monophosphate | cytoplasm | 2.7.1.89 | - | -